Lipoic acid metabolism - Bradyrhizobium quebecense
KEGG pathway bqb00785
Organism: Bradyrhizobium quebecense (Prokaryotes > Bacteria > Alphaproteobacteria > Bradyrhizobium)
Projected from a reference pathway through KEGG orthologs, so not all of it need apply to this organism.
Class: Metabolism > Metabolism of cofactors and vitamins

## Pyruvate oxidation, pyruvate => acetyl-CoA (module M00307, complete in this genome)
1) Pyruvate + Thiamin diphosphate => 2-(alpha-Hydroxyethyl)thiamine diphosphate. Pyruvate + Thiamin diphosphate <=> 2-(alpha-Hydroxyethyl)thiamine diphosphate + CO2 (R00014, EC 1.2.4.1). Catalysed by pyruvate dehydrogenase E1 component subunit alpha: pdhA (J4P68_0000570); pyruvate dehydrogenase E1 component subunit beta: J4P68_0000565; pyruvate dehydrogenase E1 component: J4P68_0031280.
2) 2-(alpha-Hydroxyethyl)thiamine diphosphate + Enzyme N6-(lipoyl)lysine <=> [Dihydrolipoyllysine-residue acetyltransferase] S-acetyldihydrolipoyllysine + Thiamin diphosphate (R03270, EC 1.2.4.1). Catalysed by pyruvate dehydrogenase E1 component subunit alpha: pdhA; pyruvate dehydrogenase E1 component subunit beta: J4P68_0000565; pyruvate dehydrogenase E1 component: J4P68_0031280.
3) [Dihydrolipoyllysine-residue acetyltransferase] S-acetyldihydrolipoyllysine => Acetyl-CoA + Enzyme N6-(dihydrolipoyl)lysine. Acetyl-CoA + Enzyme N6-(dihydrolipoyl)lysine <=> CoA + [Dihydrolipoyllysine-residue acetyltransferase] S-acetyldihydrolipoyllysine (R02569, EC 2.3.1.12). Catalysed by pyruvate dehydrogenase E2 component (dihydrolipoyllysine-residue acetyltransferase): J4P68_0000555.
* Alternative to steps 1-3: Pyruvate => Acetyl-CoA. Pyruvate + CoA + NAD+ <=> Acetyl-CoA + CO2 + NADH + H+ (R00209, EC 1.2.1.104). Catalysed by pyruvate dehydrogenase E1 component subunit alpha: pdhA; pyruvate dehydrogenase E1 component subunit beta: J4P68_0000565; pyruvate dehydrogenase E1 component: J4P68_0031280; dihydrolipoyl dehydrogenase: lpdA (J4P68_0000540), lpdA (J4P68_0018215); pyruvate dehydrogenase E2 component (dihydrolipoyllysine-residue acetyltransferase): J4P68_0000555.
4) Enzyme N6-(dihydrolipoyl)lysine <=> Enzyme N6-(lipoyl)lysine. Enzyme N6-(dihydrolipoyl)lysine + NAD+ <=> Enzyme N6-(lipoyl)lysine + NADH + H+ (R07618, EC 1.8.1.4). Catalysed by dihydrolipoyl dehydrogenase: lpdA.

## Lipoic acid biosynthesis, plants and bacteria, octanoyl-ACP => dihydrolipoyl-E2/H (module M00881, complete in this genome)
1) Octanoyl-[acp] => [Lipoyl-carrier protein E2]-N6-octanoyl-L-lysine. Octanoyl-[acp] + Lipoyl-carrier protein E2 <=> [Lipoyl-carrier protein E2]-N6-octanoyl-L-lysine + Acyl-carrier protein (R12427, EC 2.3.1.181). Catalysed by lipoyl(octanoyl) transferase: lipB (J4P68_0002570).
2) [Lipoyl-carrier protein E2]-N6-octanoyl-L-lysine => Enzyme N6-(dihydrolipoyl)lysine. [Lipoyl-carrier protein E2]-N6-octanoyl-L-lysine + [Fe-S] cluster scaffold protein carrying a [4Fe-4S]2+ cluster + 2 S-Adenosyl-L-methionine + 2 Reduced [2Fe-2S] ferredoxin + 8 H+ <=> Enzyme N6-(dihydrolipoyl)lysine + [Fe-S] cluster scaffold protein + 2 Hydrogen sulfide + 4 Fe2+ + 2 L-Methionine + 2 5'-Deoxyadenosine + 2 Oxidized [2Fe-2S] ferredoxin (R12423, EC 2.8.1.8). Catalysed by lipoyl synthase: lipA (J4P68_0039700).
3) From the substrate of step 1: Octanoyl-[acp] => [Glycine cleavage system H]-N6-octanoyl-L-lysine. Octanoyl-[acp] + Glycine cleavage system H <=> [Glycine cleavage system H]-N6-octanoyl-L-lysine + Acyl-carrier protein (R12428, EC 2.3.1.181). Catalysed by lipoyl(octanoyl) transferase: lipB.
4) [Glycine cleavage system H]-N6-octanoyl-L-lysine => Dihydrolipoylprotein. [Glycine cleavage system H]-N6-octanoyl-L-lysine + [Fe-S] cluster scaffold protein carrying a [4Fe-4S]2+ cluster + 2 S-Adenosyl-L-methionine + 2 Reduced [2Fe-2S] ferredoxin + 8 H+ <=> Dihydrolipoylprotein + [Fe-S] cluster scaffold protein + 2 Hydrogen sulfide + 4 Fe2+ + 2 L-Methionine + 2 5'-Deoxyadenosine + 2 Oxidized [2Fe-2S] ferredoxin (R12424, EC 2.8.1.8). Catalysed by lipoyl synthase: lipA.

## Glycine cleavage system (module M00621, complete in this genome)
1) Glycine + Lipoylprotein <=> [Protein]-S8-aminomethyldihydrolipoyllysine + CO2 (R03425, EC 1.4.4.2). Catalysed by glycine cleavage system P protein (glycine dehydrogenase): gcvP (J4P68_0005555).
2) [Protein]-S8-aminomethyldihydrolipoyllysine + Tetrahydrofolate <=> Dihydrolipoylprotein + 5,10-Methylenetetrahydrofolate + Ammonia (R04125, EC 2.1.2.10). Catalysed by glycine cleavage system T protein (aminomethyltransferase): gcvT (J4P68_0005545).
3) Dihydrolipoylprotein <=> Lipoylprotein. Dihydrolipoylprotein + NAD+ <=> Lipoylprotein + NADH + H+ (R03815, EC 1.8.1.4). Catalysed by dihydrolipoyl dehydrogenase: lpdA.
4) From the substrate of step 2: Glycine + Tetrahydrofolate => Ammonia + 5,10-Methylenetetrahydrofolate. Glycine + Tetrahydrofolate + NAD+ <=> 5,10-Methylenetetrahydrofolate + Ammonia + CO2 + NADH + H+ (R01221, EC 1.4.1.27). Catalysed by glycine cleavage system P protein (glycine dehydrogenase): gcvP; dihydrolipoyl dehydrogenase: lpdA; glycine cleavage system T protein (aminomethyltransferase): gcvT; glycine cleavage system H protein: gcvH (J4P68_0005550).

## Further reactions
* Links Enzyme N6-(dihydrolipoyl)lysine + 2-Methylpropanoyl-CoA and [Dihydrolipoyllysine-residue (2-methylpropanoyl)transferase] S-(2-methylpropanoyl)dihydrolipoyllysine. 2-Methylpropanoyl-CoA + Enzyme N6-(dihydrolipoyl)lysine <=> CoA + [Dihydrolipoyllysine-residue (2-methylpropanoyl)transferase] S-(2-methylpropanoyl)dihydrolipoyllysine (R02662, EC 2.3.1.168). Catalysed by 2-oxoisovalerate dehydrogenase E2 component (dihydrolipoyl transacylase): J4P68_0004800.
* Links Enzyme N6-(dihydrolipoyl)lysine + (S)-2-Methylbutanoyl-CoA and [Dihydrolipoyllysine-residue (2-methylpropanoyl)transferase] S-(2-methylbutanoyl)dihydrolipoyllysine. (S)-2-Methylbutanoyl-CoA + Enzyme N6-(dihydrolipoyl)lysine <=> CoA + [Dihydrolipoyllysine-residue (2-methylpropanoyl)transferase] S-(2-methylbutanoyl)dihydrolipoyllysine (R03174, EC 2.3.1.168). Catalysed by 2-oxoisovalerate dehydrogenase E2 component (dihydrolipoyl transacylase): J4P68_0004800.
* Links Enzyme N6-(dihydrolipoyl)lysine + 3-Methylbutanoyl-CoA and [Dihydrolipoyllysine-residue (2-methylpropanoyl)transferase] S-(3-methylbutanoyl)dihydrolipoyllysine. 3-Methylbutanoyl-CoA + Enzyme N6-(dihydrolipoyl)lysine <=> CoA + [Dihydrolipoyllysine-residue (2-methylpropanoyl)transferase] S-(3-methylbutanoyl)dihydrolipoyllysine (R04097, EC 2.3.1.168). Catalysed by 2-oxoisovalerate dehydrogenase E2 component (dihydrolipoyl transacylase): J4P68_0004800.
* 2-Oxoglutarate + Thiamin diphosphate => 3-Carboxy-1-hydroxypropyl-ThPP. 2-Oxoglutarate + Thiamin diphosphate <=> 3-Carboxy-1-hydroxypropyl-ThPP + CO2 (R00621, EC 1.2.4.2). Catalysed by 2-oxoglutarate dehydrogenase E1 component: J4P68_0018230.
* 3-Carboxy-1-hydroxypropyl-ThPP + Enzyme N6-(lipoyl)lysine <=> [Dihydrolipoyllysine-residue succinyltransferase] S-succinyldihydrolipoyllysine + Thiamin diphosphate (R03316, EC 1.2.4.2). Catalysed by 2-oxoglutarate dehydrogenase E1 component: J4P68_0018230.
* Links Thiamin diphosphate + 3-Methyl-2-oxobutanoic acid and 2-Methyl-1-hydroxypropyl-ThPP. 3-Methyl-2-oxobutanoic acid + Thiamin diphosphate <=> 2-Methyl-1-hydroxypropyl-ThPP + CO2 (R07599, EC 1.2.4.4). Catalysed by 2-oxoisovalerate dehydrogenase E1 component subunit alpha: pdhA (J4P68_0004810); 2-oxoisovalerate dehydrogenase E1 component subunit beta: J4P68_0004805.
* Links 2-Methyl-1-hydroxypropyl-ThPP + Enzyme N6-(lipoyl)lysine and Thiamin diphosphate + [Dihydrolipoyllysine-residue (2-methylpropanoyl)transferase] S-(2-methylpropanoyl)dihydrolipoyllysine. 2-Methyl-1-hydroxypropyl-ThPP + Enzyme N6-(lipoyl)lysine <=> [Dihydrolipoyllysine-residue (2-methylpropanoyl)transferase] S-(2-methylpropanoyl)dihydrolipoyllysine + Thiamin diphosphate (R07600, EC 1.2.4.4). Catalysed by 2-oxoisovalerate dehydrogenase E1 component subunit alpha: pdhA; 2-oxoisovalerate dehydrogenase E1 component subunit beta: J4P68_0004805.
* Links Thiamin diphosphate + 4-Methyl-2-oxopentanoate and 3-Methyl-1-hydroxybutyl-ThPP. 4-Methyl-2-oxopentanoate + Thiamin diphosphate <=> 3-Methyl-1-hydroxybutyl-ThPP + CO2 (R07601, EC 1.2.4.4). Catalysed by 2-oxoisovalerate dehydrogenase E1 component subunit alpha: pdhA; 2-oxoisovalerate dehydrogenase E1 component subunit beta: J4P68_0004805.
* Links 3-Methyl-1-hydroxybutyl-ThPP + Enzyme N6-(lipoyl)lysine and Thiamin diphosphate + [Dihydrolipoyllysine-residue (2-methylpropanoyl)transferase] S-(3-methylbutanoyl)dihydrolipoyllysine. 3-Methyl-1-hydroxybutyl-ThPP + Enzyme N6-(lipoyl)lysine <=> [Dihydrolipoyllysine-residue (2-methylpropanoyl)transferase] S-(3-methylbutanoyl)dihydrolipoyllysine + Thiamin diphosphate (R07602, EC 1.2.4.4). Catalysed by 2-oxoisovalerate dehydrogenase E1 component subunit alpha: pdhA; 2-oxoisovalerate dehydrogenase E1 component subunit beta: J4P68_0004805.
* Links Thiamin diphosphate + (S)-3-Methyl-2-oxopentanoic acid and 2-Methyl-1-hydroxybutyl-ThPP. (S)-3-Methyl-2-oxopentanoic acid + Thiamin diphosphate <=> 2-Methyl-1-hydroxybutyl-ThPP + CO2 (R07603, EC 1.2.4.4). Catalysed by 2-oxoisovalerate dehydrogenase E1 component subunit alpha: pdhA; 2-oxoisovalerate dehydrogenase E1 component subunit beta: J4P68_0004805.
* Links 2-Methyl-1-hydroxybutyl-ThPP + Enzyme N6-(lipoyl)lysine and Thiamin diphosphate + [Dihydrolipoyllysine-residue (2-methylpropanoyl)transferase] S-(2-methylbutanoyl)dihydrolipoyllysine. 2-Methyl-1-hydroxybutyl-ThPP + Enzyme N6-(lipoyl)lysine <=> [Dihydrolipoyllysine-residue (2-methylpropanoyl)transferase] S-(2-methylbutanoyl)dihydrolipoyllysine + Thiamin diphosphate (R07604, EC 1.2.4.4). Catalysed by 2-oxoisovalerate dehydrogenase E1 component subunit alpha: pdhA; 2-oxoisovalerate dehydrogenase E1 component subunit beta: J4P68_0004805.
* [Dihydrolipoyllysine-residue succinyltransferase] S-glutaryldihydrolipoyllysine => Enzyme N6-(dihydrolipoyl)lysine + Glutaryl-CoA. Glutaryl-CoA + Enzyme N6-(dihydrolipoyl)lysine <=> CoA + [Dihydrolipoyllysine-residue succinyltransferase] S-glutaryldihydrolipoyllysine (R02571, EC 2.3.1.61). Catalysed by 2-oxoglutarate dehydrogenase E2 component (dihydrolipoamide succinyltransferase): odhB (J4P68_0018225).
* [Dihydrolipoyllysine-residue succinyltransferase] S-succinyldihydrolipoyllysine => Succinyl-CoA + Enzyme N6-(dihydrolipoyl)lysine. Succinyl-CoA + Enzyme N6-(dihydrolipoyl)lysine <=> CoA + [Dihydrolipoyllysine-residue succinyltransferase] S-succinyldihydrolipoyllysine (R02570, EC 2.3.1.61). Catalysed by 2-oxoglutarate dehydrogenase E2 component (dihydrolipoamide succinyltransferase): odhB.

## Modules complete in this genome
* Glycine cleavage system (M00621)
* Pyruvate oxidation, pyruvate => acetyl-CoA (M00307)
* Lipoic acid biosynthesis, plants and bacteria, octanoyl-ACP => dihydrolipoyl-E2/H (M00881)
